Organism: Paenimyroides viscosum. Proteins placed by automatic annotation (unreviewed entries).

Sub-pathway: CTP from cytidine
Step 1 of 3: uridine/cytidine kinase (EC 2.7.1.48). Genes: EG242_14375 (A0A3P1AJL2)
  cytidine + ATP = CMP + ADP + H(+) [RHEA:24674]
  uridine + ATP = UMP + ADP + H(+) [RHEA:16825]

Pathway: CTP biosynthesis via salvage pathway (pyrimidine metabolism) in Paenimyroides viscosum.
